Organism: Achromobacter agilis. Proteins placed by automatic annotation (unreviewed entries).

Sub-pathway: pyridoxal 5'-phosphate from pyridoxine 5'-phosphate
Step 1 of 1: pyridoxal 5'-phosphate synthase (EC 1.4.3.5). Genes: pdxH (AGI3411_01355, A0A446C817)
  pyridoxine 5'-phosphate + O2 = pyridoxal 5'-phosphate + H2O2 [RHEA:15149]
  pyridoxamine 5'-phosphate + O2 + H2O = pyridoxal 5'-phosphate + H2O2 + NH4(+) [RHEA:15817]

Pathway: pyridoxal 5'-phosphate salvage (cofactor metabolism) in Achromobacter agilis.
